Oxidative phosphorylation in Chenopodium quinoa

Class: Energy metabolism. Proteins placed by automatic annotation (unreviewed entries).

Member: cytochrome-c oxidase (EC 7.1.1.9). Genes: AUR62042353 (A0A803N902), AUR62044038 (A0A803ND50)
  4 Fe(II)-[cytochrome c] + O2 + 8 H(+)(in) = 4 Fe(III)-[cytochrome c] + 2 H2O + 4 H(+)(out) [RHEA:11436]
